Chorismate biosynthesis in Dietzia lutea

Class: Metabolic intermediate biosynthesis. Proteins placed by automatic annotation (unreviewed entries).

Sub-pathway: chorismate from D-erythrose 4-phosphate and phosphoenolpyruvate
Step 1 of 7: 3-deoxy-7-phosphoheptulonate synthase (EC 2.5.1.54). Genes: A6035_06360 (A0A2S1R6H7), A6035_10165 (A0A2S1R844)
  D-erythrose 4-phosphate + phosphoenolpyruvate + H2O = 7-phospho-2-dehydro-3-deoxy-D-arabino-heptonate + phosphate [RHEA:14717]
Step 2 of 7: 3-dehydroquinate synthase (EC 4.2.3.4). Genes: aroB (A6035_08265, A0A2S1R7A1)
  7-phospho-2-dehydro-3-deoxy-D-arabino-heptonate = 3-dehydroquinate + phosphate [RHEA:21968]
Step 3 of 7: 3-dehydroquinate dehydratase (EC 4.2.1.10). Genes: aroD (A6035_15315, A0A2S1RAP4)
  3-dehydroquinate = 3-dehydroshikimate + H2O [RHEA:21096]
Step 5 of 7: shikimate kinase (EC 2.7.1.71). Genes: aroK (A6035_08270, A0A2S1R7D4)
  shikimate + ATP = 3-phosphoshikimate + ADP + H(+) [RHEA:13121]
Step 6 of 7: 3-phosphoshikimate 1-carboxyvinyltransferase (EC 2.5.1.19). Genes: aroA (A6035_04955, A0A2S1R5U6)
  3-phosphoshikimate + phosphoenolpyruvate = 5-O-(1-carboxyvinyl)-3-phosphoshikimate + phosphate [RHEA:21256]
Step 7 of 7: chorismate synthase (EC 4.2.3.5). Genes: aroC (A6035_08275, A0A2S1RC57)
  5-O-(1-carboxyvinyl)-3-phosphoshikimate = chorismate + phosphate [RHEA:21020]
